Pentose phosphate pathway in Nocardiopsis sinuspersici UTMC102
Subsystem of EMBL GEMs Nocardiopsis sinuspersici UTMC102, a genome-scale metabolic model of Nocardiopsis sinuspersici UTMC102. It holds 12 reactions and 14 genes.
The model file names no subsystems; reactions are grouped by the subsystem or pathway that their identifiers have in BiGG, VMH, KEGG or MetaCyc, so a group may be only a fragment of its pathway.

reaction | equation | compartment | EC | gene rule | PMID
Glucose 6-phosphate dehydrogenase | D-Glucose 6-phosphate + NADP+ ⇌ 6-phospho-D-glucono-1,5-lactone + H+ + NADPH | cytosol | 1.1.1.49 | WP_077690983.1 or WP_077692719.1 | -
6-phosphogluconolactonase | 6-phospho-D-glucono-1,5-lactone + H2O → 6-Phospho-D-gluconate + H+ | cytosol | 3.1.1.31 | WP_077690985.1 | -
6-phosphogluconate dehydratase | 6-Phospho-D-gluconate → 2-Dehydro-3-deoxy-D-gluconate 6-phosphate + H2O | cytosol | 4.2.1.12 | WP_077689991.1 or WP_077692720.1 | -
2-dehydro-3-deoxy-phosphogluconate aldolase | 2-Dehydro-3-deoxy-D-gluconate 6-phosphate → Glyceraldehyde 3-phosphate + Pyruvate | cytosol | 4.1.2.55 | WP_077692721.1 | -
Transaldolase | Glyceraldehyde 3-phosphate + Sedoheptulose 7-phosphate ⇌ D-Erythrose 4-phosphate + D-Fructose 6-phosphate | cytosol | 2.2.1.2 | WP_077690982.1 | -
Transketolase | D-Erythrose 4-phosphate + D-Xylulose 5-phosphate ⇌ D-Fructose 6-phosphate + Glyceraldehyde 3-phosphate | cytosol | 2.2.1.1 | WP_077690981.1 or (WP_077691951.1 and WP_077693653.1) | -
Transketolase | Alpha-D-Ribose 5-phosphate + D-Xylulose 5-phosphate ⇌ Glyceraldehyde 3-phosphate + Sedoheptulose 7-phosphate | cytosol | 2.2.1.1 | WP_077690981.1 or (WP_077691951.1 and WP_077693653.1) | -
Phosphogluconate dehydrogenase | 6-Phospho-D-gluconate + NADP+ → CO2 + NADPH + D-Ribulose 5-phosphate | cytosol | 1.1.1.44 | WP_077690011.1 or WP_077692593.1 | -
Ribulose 5-phosphate 3-epimerase | D-Ribulose 5-phosphate ⇌ D-Xylulose 5-phosphate | cytosol | 5.1.3.1 | WP_077689478.1 | -
Ribose-5-phosphate isomerase | Alpha-D-Ribose 5-phosphate ⇌ D-Ribulose 5-phosphate | cytosol | 5.3.1.6 | WP_077693611.1 | -
Glucose 6 phosphate isomerase | D-Glucose 6-phosphate ⇌ Beta D glucose 6 phosphate | cytosol | 5.3.1.9 | - | -
Beta-D-Glucose-6-phosphate NADP+ 1-oxoreductase | NADP+ + Beta D glucose 6 phosphate → 6-phospho-D-glucono-1,5-lactone + H+ + NADPH | cytosol | 1.1.1.49 | WP_077692719.1 | -